Organism: Cyphellophora attinorum. Proteins placed by automatic annotation (unreviewed entries).

Sub-pathway: L-ornithine and urea from L-arginine
Step 1 of 1: arginase (EC 3.5.3.1). Genes: AB675_3813 (A0A0N0NHT7)
  L-arginine + H2O = urea + L-ornithine [RHEA:20569]

Pathway: urea cycle (nitrogen metabolism) in Cyphellophora attinorum.
